# RNA biosynthesis > RNA polymerase II-dependent transcription > transcription co-activation > MEDIATOR complex > head module > component MED28

Organism: Lupinus albus
Source: MapMan bin assignment (PLAZA 5.0)

Genes assigned to this bin (1):
- Lalb_Chr03g0036381

Identifier: 15.3.4.4.1.9
Parent bin: RNA biosynthesis > RNA polymerase II-dependent transcription > transcription co-activation > MEDIATOR complex > head module
